superpathway of phospholipid biosynthesis II (plants)

Organism: Brassica rapa FPsc
Source: Brapa_fpscCyc enzyme list, placed on PMN pathways by enzyme name (computationally predicted pathway/genome database)

Reactions in order:
[CDP-diacylglycerol biosynthesis I]
1. glycerone phosphate + NAD(P)H + H+ => sn-glycerol 3-phosphate + NAD(P)+ (EC 1.1.1.94; GLYC3PDEHYDROGBIOSYN-RXN)
   no enzyme is linked to this step in the database
2. an acyl-CoA + sn-glycerol 3-phosphate => a 2-lysophosphatidate + coenzyme A (EC 2.3.1.15; RXN-1381)
   enzyme: acyl-CoA:sn-glycerol-3-phosphate 1-O-acyltransferase, encoded by Brara.J00035, Brara.D02328, Brara.I00118, Brara.I05638, Brara.H00582, Brara.E01731, Brara.E00709, Brara.C02835, Brara.K01852, Brara.A03408, Brara.E02936, Brara.A00307, Brara.E02888, Brara.J00449, Brara.J00102, Brara.J01416, Brara.J02607, Brara.I02607, Brara.I00253
3. an acyl-CoA + a 2-lysophosphatidate => a phosphatidate + coenzyme A (EC 2.3.1.51; RXN-1623)
   enzyme: acyl-CoA:1-acyl-sn-glycerol-3-phosphate 2-O-acyltransferase, encoded by Brara.I03982, Brara.K00743, Brara.H00226, Brara.E01638, Brara.B02148, Brara.G01748, Brara.G02247, Brara.K00540, Brara.E02309, Brara.A02903, Brara.A01420, Brara.D00276
4. CTP + a phosphatidate + H+ => a CDP-diacylglycerol + diphosphate (EC 2.7.7.41; CDPDIGLYSYN-RXN)
   enzyme: CTP:phosphatidate cytidyltransferase, encoded by Brara.I04093, Brara.I04183, Brara.F01737, Brara.D00149, Brara.I03707, Brara.I01454, Brara.K00589, Brara.A01253, Brara.A01664, Brara.C02284
[phosphatidylglycerol biosynthesis II (non-plastidic)]
5. a CDP-diacylglycerol + sn-glycerol 3-phosphate => CMP + a phosphatidylglycerophosphate + H+ (EC 2.7.8.5; PHOSPHAGLYPSYN-RXN)
   enzyme: phosphatidylglycerophosphate synthase, encoded by Brara.I03768, Brara.G00730, Brara.C02009, Brara.G01656, Brara.D00432
6. a phosphatidylglycerophosphate + H2O => a phosphatidylglycerol + phosphate (EC 3.1.3.27; PGPPHOSPHA-RXN)
   enzyme: phosphatidylglycerophosphatase, encoded by Brara.G01819
[CDP-diacylglycerol biosynthesis II]
7. an acyl-[acyl-carrier protein] + sn-glycerol 3-phosphate => a 2-lysophosphatidate + a soluble [acyl-carrier protein] (EC 2.3.1.15; RXN-10462)
   enzyme: acyl-acp:sn-glycerol-3-phosphate 1-O-acyltransferase, encoded by Brara.J00035, Brara.D02328, Brara.I00118, Brara.I05638, Brara.H00582, Brara.E01731, Brara.E00709, Brara.C02835, Brara.K01852, Brara.A03408, Brara.E02936, Brara.A00307, Brara.E02888, Brara.J00449, Brara.J00102, Brara.J01416, Brara.J02607, Brara.I02607, Brara.I00253
   follows step 1
8. a 2-lysophosphatidate + an acyl-[acyl-carrier protein] => a phosphatidate + a soluble [acyl-carrier protein] (EC 2.3.1.51; 1-ACYLGLYCEROL-3-P-ACYLTRANSFER-RXN)
   no enzyme is linked to this step in the database
[phosphatidylethanolamine biosynthesis II]
9. H+ + L-serine => ethanolamine + CO2 (EC 4.1.1; RXN-5641)
   no enzyme is linked to this step in the database
10. ethanolamine + ATP => H+ + O-phosphoethanolamine + ADP (EC 2.7.1.82; ETHANOLAMINE-KINASE-RXN)
   enzyme: ethanolamine kinase, encoded by Brara.I02445, Brara.G03188, Brara.G03060, Brara.G01281, Brara.I02496
11. H+ + O-phosphoethanolamine + CTP => CDP-ethanolamine + diphosphate (EC 2.7.7.14; 2.7.7.14-RXN)
   enzyme: ethanolamine-phosphate cytidylyltransferase, encoded by Brara.E00669, Brara.C01961, Brara.D02354
12. a 1,2-diacyl-sn-glycerol + CDP-ethanolamine => a phosphatidylethanolamine + CMP + H+ (EC 2.7.8.1; ETHANOLAMINEPHOSPHOTRANSFERASE-RXN)
   enzyme: 1,2-diacyl-sn-glycerol ethanolaminephosphotransferase, encoded by Brara.F03341, Brara.F00901, Brara.B03184
[phosphatidylserine and phosphatidylethanolamine biosynthesis I]
13. a CDP-diacylglycerol + L-serine => CMP + a phosphatidylserine + H+ (EC 2.7.8.8; PHOSPHASERSYN-RXN)
   enzyme: phosphatidylserine synthase, encoded by Brara.K01731, Brara.I04946
14. a phosphatidylserine + H+ => a phosphatidylethanolamine + CO2 (EC 4.1.1.65; PHOSPHASERDECARB-RXN)
   enzyme: phosphatidylserine decarboxylase, encoded by Brara.A01592, Brara.J01144, Brara.A01866
[phosphatidylcholine biosynthesis I]
15. choline + ATP => H+ + phosphocholine + ADP (EC 2.7.1.32; CHOLINE-KINASE-RXN)
   enzyme: choline kinase, encoded by Brara.I02445, Brara.G03060
16. H+ + phosphocholine + CTP => CDP-choline + diphosphate (EC 2.7.7.15; 2.7.7.15-RXN)
   enzyme: CTP:phosphocholine cytidylyltransferase, encoded by Brara.I05453, Brara.C01642, Brara.A02011, Brara.E01932, Brara.E01427, Brara.E01133
17. a 1,2-diacyl-sn-glycerol + CDP-choline => a phosphatidylcholine + CMP + H+ (EC 2.7.8.2; RXN-5781)
   enzyme: diacylglycerol cholinephosphotransferase, encoded by Brara.F03341, Brara.F00901, Brara.B03184, Brara.I05061
[phosphatidylcholine biosynthesis II]
18. S-adenosyl-L-methionine + O-phosphoethanolamine => H+ + S-adenosyl-L-homocysteine + N-methylethanolamine phosphate (EC 2.1.1.103; 2.1.1.103-RXN)
   enzyme: phosphoethanolamine N-methyltransferase, encoded by Brara.D00844, Brara.F00417, Brara.H03049, Brara.G02312, Brara.E02393, Brara.E00604, Brara.C00625, Brara.J02611, Brara.J00256
19. S-adenosyl-L-methionine + N-methylethanolamine phosphate => H+ + N-dimethylethanolamine phosphate + S-adenosyl-L-homocysteine (EC 2.1.1.103; RXN-5642)
   no enzyme is linked to this step in the database
20. S-adenosyl-L-methionine + N-dimethylethanolamine phosphate => H+ + phosphocholine + S-adenosyl-L-homocysteine (EC 2.1.1.103; RXN-5643)
   no enzyme is linked to this step in the database
[phosphatidylcholine biosynthesis III]
21. H+ + N-methylethanolamine phosphate + CTP => CDP-N-methylethanolamine + diphosphate (EC 2.7.7.57; 2.7.7.57-RXN)
   no enzyme is linked to this step in the database
   follows step 18
22. CDP-N-methylethanolamine + a 1,2-diacyl-sn-glycerol => a phosphatidyl-N-methylethanolamine + CMP + H+ (EC 2.7.8; RXN4FS-1)
   no enzyme is linked to this step in the database
23. S-adenosyl-L-methionine + a phosphatidyl-N-methylethanolamine => a phosphatidyl-N-dimethylethanolamine + H+ + S-adenosyl-L-homocysteine (EC 2.1.1.71; 2.1.1.71-RXN)
   enzyme: phosphatidyl-N-methylethanolamine N-methyltransferase, encoded by Brara.G02884, Brara.E03640, Brara.B02389
24. S-adenosyl-L-methionine + a phosphatidyl-N-dimethylethanolamine => a phosphatidylcholine + S-adenosyl-L-homocysteine + H+ (EC 2.1.1.71; RXN4FS-2)
   no enzyme is linked to this step in the database
[phosphatidylcholine biosynthesis IV]
25. H+ + N-dimethylethanolamine phosphate + CTP => CDP-N-dimethylethanolamine + diphosphate (EC 2.7.7; RXN4FS-3)
   no enzyme is linked to this step in the database
   follows step 19
26. CDP-N-dimethylethanolamine + a 1,2-diacyl-sn-glycerol => a phosphatidyl-N-dimethylethanolamine + CMP + H+ (EC 2.7.8; RXN4FS-4)
   no enzyme is linked to this step in the database
27. a phosphatidylethanolamine + L-serine <=> a phosphatidylserine + ethanolamine (EC 2.7.8.29; RXN-1382)
   no enzyme is linked to this step in the database
28. a CDP-diacylglycerol + myo-inositol => a 1-phosphatidyl-1D-myo-inositol + CMP + H+ (EC 2.7.8.11; 2.7.8.11-RXN)
   enzyme: phosphatidylinositol synthase, encoded by Brara.I01592, Brara.G02755, Brara.H01856, Brara.G02541, Brara.B01756

Genes (87): Brara.J00035, Brara.D02328, Brara.I00118, Brara.I05638, Brara.H00582, Brara.E01731, Brara.E00709, Brara.C02835, Brara.K01852, Brara.A03408, Brara.E02936, Brara.A00307, Brara.E02888, Brara.J00449, Brara.J00102, Brara.J01416, Brara.J02607, Brara.I02607, Brara.I00253, Brara.I03982, Brara.K00743, Brara.H00226, Brara.E01638, Brara.B02148, Brara.G01748, Brara.G02247, Brara.K00540, Brara.E02309, Brara.A02903, Brara.A01420, Brara.D00276, Brara.I04093, Brara.I04183, Brara.F01737, Brara.D00149, Brara.I03707, Brara.I01454, Brara.K00589, Brara.A01253, Brara.A01664, Brara.C02284, Brara.I03768, Brara.G00730, Brara.C02009, Brara.G01656, Brara.D00432, Brara.G01819, Brara.I02445, Brara.G03188, Brara.G03060, Brara.G01281, Brara.I02496, Brara.E00669, Brara.C01961, Brara.D02354, Brara.F03341, Brara.F00901, Brara.B03184, Brara.K01731, Brara.I04946, Brara.A01592, Brara.J01144, Brara.A01866, Brara.I05453, Brara.C01642, Brara.A02011, Brara.E01932, Brara.E01427, Brara.E01133, Brara.I05061, Brara.D00844, Brara.F00417, Brara.H03049, Brara.G02312, Brara.E02393, Brara.E00604, Brara.C00625, Brara.J02611, Brara.J00256, Brara.G02884, Brara.E03640, Brara.B02389, Brara.I01592, Brara.G02755, Brara.H01856, Brara.G02541, Brara.B01756

Identifier: PHOSLIPSYN2-PWY
Synonyms: phosphoglyceride biosynthesis
Pathway class: Phospholipid Biosynthesis
Evidence in the reference record: author statement

Summary (from the reference record of this pathway):
Phospholipids are the major structural components of biological membranes. Some phospholipids (i.e. phosphatidylinositol) also serve as important lipid-signaling molecules. In plants, phospholipids predominate extra-chloroplast membranes including the plasma membrane, mitochondria membrane, endoplasmic reticulum, and microsomal membrane, with phosphatidylcholine and phosphatidylethanolamine being the major constituents. On the other hand, glycolipids predominate chloroplast envolope and thylakoid membranes. Phosphatidylglycerol is the only phospholipid found in chloroplast thylakoids, and is critical for the structural and functional integrity of the thylakoid membranes. Phospholipids are mostly synthesized in the endoplasmic reticulum membrane. Once synthesized, they are transported to other phospholipid containing membranes. However, genetic and biochemical evidence has demonstrated that phosphatidylglycerol can be synthesized in the plastids[PMID 16774646]. In addition, mitochondria also contain enzymes for phospholipid synthesis, thus we cannot rule out the possibility that phospholipids can be synthesized there.
